Organism: Coffea canephora
Source: MapMan bin assignment (PLAZA 5.0)

Genes assigned to this bin (3):
- Cc05_g15940
- Cc06_g11530
- Cc06_g18230

MapMan bin: Cell cycle organisation > organellar DNA replication > genome stability maintenance > recombinase (RecA)
Identifier: 13.5.8.1
Parent bin: Cell cycle organisation > organellar DNA replication > genome stability maintenance
